MapMan bin: Clade-specific metabolism > Brassicaceae > glucosinolate biosynthesis
Species: Punica granatum
Database: MapMan bin assignment (PLAZA 5.0)
Identifier: 30.1.1
Parent bin: Clade-specific metabolism > Brassicaceae
Child terms with annotated genes: Clade-specific metabolism > Brassicaceae > glucosinolate biosynthesis > secondary modifications (2); Clade-specific metabolism > Brassicaceae > glucosinolate biosynthesis > methylthioalkylmalate isomerase heterodimer (2); Clade-specific metabolism > Brassicaceae > glucosinolate biosynthesis > methylthioalkylmalate dehydrogenase (IPMDH) (1); Clade-specific metabolism > Brassicaceae > glucosinolate biosynthesis > gamma-glutamyl peptidase (3)

Clade-specific metabolism > Brassicaceae > glucosinolate biosynthesis > secondary modifications (2):
PGR004G2801 PGR042G1429

Clade-specific metabolism > Brassicaceae > glucosinolate biosynthesis > methylthioalkylmalate isomerase heterodimer (2):
PGR004G0234, PGR031G2826

Clade-specific metabolism > Brassicaceae > glucosinolate biosynthesis > methylthioalkylmalate dehydrogenase (IPMDH) (1):
- PGR102G0990

Clade-specific metabolism > Brassicaceae > glucosinolate biosynthesis > gamma-glutamyl peptidase (3):
PGR142G2234 PGR042G1447 PGR142G3356
